L-phenylalanine degradation in Rhodonellum psychrophilum GCM71 = DSM 17998

Class: Amino-acid degradation. Proteins placed by automatic annotation (unreviewed entries).

Other members. Genes: P872_02510 (U5BSX6)
